Organism: Marinomonas alcarazii. Proteins placed by automatic annotation (unreviewed entries).

Sub-pathway: N(2)-acetyl-L-ornithine from L-glutamate
Step 1 of 4: amino-acid N-acetyltransferase (EC 2.3.1.1). Genes: argA (DFP75_11231, A0A318USF6)
  L-glutamate + acetyl-CoA = N-acetyl-L-glutamate + CoA + H(+) [RHEA:24292]
Step 1 of 4: amino-acid N-acetyltransferase (EC 2.3.1.1); glutamate N-acetyltransferase (EC 2.3.1.35). Genes: argJ (DFP75_101503, A0A318V9Y7)
  L-glutamate + acetyl-CoA = N-acetyl-L-glutamate + CoA + H(+) [RHEA:24292]
  N(2)-acetyl-L-ornithine + L-glutamate = N-acetyl-L-glutamate + L-ornithine [RHEA:15349]
Step 2 of 4: acetylglutamate kinase (EC 2.7.2.8). Genes: argB (DFP75_103245, A0A318V3Q8)
  N-acetyl-L-glutamate + ATP = N-acetyl-L-glutamyl 5-phosphate + ADP [RHEA:14629]
Step 3 of 4: N-acetyl-gamma-glutamyl-phosphate reductase (EC 1.2.1.38). Genes: argC (DFP75_102549, A0A318V5Y9)
  N-acetyl-L-glutamate 5-semialdehyde + phosphate + NADP(+) = N-acetyl-L-glutamyl 5-phosphate + NADPH + H(+) [RHEA:21588]
Step 4 of 4: acetylornithine transaminase (EC 2.6.1.11). Genes: argD (DFP75_11240, A0A318V336)
  N(2)-acetyl-L-ornithine + 2-oxoglutarate = N-acetyl-L-glutamate 5-semialdehyde + L-glutamate [RHEA:18049]

Sub-pathway: carbamoyl phosphate from bicarbonate
Step 1 of 1: carbamoyl-phosphate synthase (glutamine-hydrolyzing) (EC 6.3.5.5). Genes: carA (DFP75_10823, A0A318UVT0)
  hydrogencarbonate + L-glutamine + 2 ATP + H2O = carbamoyl phosphate + L-glutamate + 2 ADP + phosphate + 2 H(+) [RHEA:18633]
  L-glutamine + H2O = L-glutamate + NH4(+) [RHEA:15889]
Step 1 of 1: carbamoyl-phosphate synthase (glutamine-hydrolyzing) (EC 6.3.5.5); carbamoyl-phosphate synthase (ammonia) (EC 6.3.4.16). Genes: carB (DFP75_10822, A0A318V6E0)
  hydrogencarbonate + L-glutamine + 2 ATP + H2O = carbamoyl phosphate + L-glutamate + 2 ADP + phosphate + 2 H(+) [RHEA:18633]
  hydrogencarbonate + NH4(+) + 2 ATP = carbamoyl phosphate + 2 ADP + phosphate + 2 H(+) [RHEA:18029]

Sub-pathway: L-arginine from L-ornithine and carbamoyl phosphate
Step 2 of 3: argininosuccinate synthase (EC 6.3.4.5). Genes: argG (DFP75_102506, A0A318V6D1)
  L-citrulline + L-aspartate + ATP = 2-(N(omega)-L-arginino)succinate + AMP + diphosphate + H(+) [RHEA:10932]
Step 3 of 3: argininosuccinate lyase (EC 4.3.2.1). Genes: argH (DFP75_11410, A0A318UVD8)
  2-(N(omega)-L-arginino)succinate = fumarate + L-arginine [RHEA:24020]

Pathway: L-arginine biosynthesis (amino-acid biosynthesis) in Marinomonas alcarazii.
